Sphingolipid metabolism - Aphis gossypii (cotton aphid)
KEGG pathway ags00600
Organism: Aphis gossypii (cotton aphid) (Eukaryotes > Animals > Insects > other Insecta)
Genes are placed on KEGG's reference pathway by orthology. The organism may not use every step.
Class: Metabolism > Lipid metabolism

## Sphingosine biosynthesis (module M00099, complete in this genome)
1. Palmitoyl-CoA => 3-Dehydrosphinganine. Palmitoyl-CoA + L-Serine <=> 3-Dehydrosphinganine + CoA + CO2 (R01281, EC 2.3.1.50). Catalysed by serine palmitoyltransferase: Spt-I (114120323), lace (114121539).
2. 3-Dehydrosphinganine => Sphinganine. Sphinganine + NADP+ <=> 3-Dehydrosphinganine + NADPH + H+ (R02978, EC 1.1.1.102). Catalysed by 3-dehydrosphinganine reductase: Kdsr (114126994).
3. Sphinganine => Dihydroceramide. Acyl-CoA + Sphinganine <=> CoA + Dihydroceramide (R06517, EC 2.3.1.291). Catalysed by sphingoid base N-palmitoyltransferase: 114120474.
4. Dihydroceramide => N-Acylsphingosine. Dihydroceramide + 2 Ferrocytochrome b5 + Oxygen + 2 H+ <=> N-Acylsphingosine + 2 Ferricytochrome b5 + 2 H2O (R06519, EC 1.14.19.17). Catalysed by sphingolipid 4-desaturase/C4-monooxygenase: ifc (114125028).
5. N-Acylsphingosine => Sphingosine. N-Acylsphingosine + H2O <=> Fatty acid + Sphingosine (R01494, EC 3.5.1.23). Catalysed by neutral ceramidase: CDase (114126421).

## Sphingosine degradation (module M00100, complete in this genome)
1. Sphingosine => Sphingosine 1-phosphate. Sphingosine + ATP <=> Sphingosine 1-phosphate + ADP (R01926, EC 2.7.1.91). Catalysed by sphingosine kinase: 114123198.
2. Sphingosine 1-phosphate => Ethanolamine phosphate. Sphingosine 1-phosphate <=> Ethanolamine phosphate + Hexadecenal (R06516, EC 4.1.2.27). Catalysed by sphinganine-1-phosphate aldolase: Sply (114123795).

## Further reactions
* N-Acylsphingosine => Glucosylceramide. UDP-glucose + N-Acylsphingosine <=> UDP + Glucosylceramide (R01497, EC 2.4.1.80). Catalysed by ceramide glucosyltransferase: GlcT (114127757).
* Dihydroceramide => Sphinganine. Dihydroceramide + H2O <=> Fatty acid + Sphinganine (R06518, EC 3.5.1.23). Catalysed by dihydroceramidase: bwa (114131733); neutral ceramidase: CDase.
* Sphinganine => Sphinganine 1-phosphate. ATP + Sphinganine <=> ADP + Sphinganine 1-phosphate (R02976, EC 2.7.1.91). Catalysed by sphingosine kinase: 114123198.
* Sphinganine 1-phosphate => Ethanolamine phosphate. Sphinganine 1-phosphate <=> Ethanolamine phosphate + Hexadecanal (R02464, EC 4.1.2.27). Catalysed by sphinganine-1-phosphate aldolase: Sply.
* Sphinganine 1-phosphate => Sphinganine. Sphinganine 1-phosphate + H2O <=> Sphinganine + Orthophosphate (R06520, EC 3.1.3.4). Catalysed by phospholipid phosphatase: 114127853, 114128070, 114132330; sphingosine-1-phosphate phosphatase 1: 114119359.
* Phytoceramide => Phytosphingosine. Phytoceramide + H2O <=> Fatty acid + Phytosphingosine (R06528, EC 3.5.1.23). Catalysed by neutral ceramidase: CDase.
* Ceramide 1-phosphate => N-Acylsphingosine. Ceramide 1-phosphate + H2O <=> N-Acylsphingosine + Orthophosphate (R06522, EC 3.1.3.4). Catalysed by phospholipid phosphatase: 114127853, 114128070, 114132330; sphingosine-1-phosphate phosphatase 1: 114119359.
* Sphingomyelin => N-Acylsphingosine. Sphingomyelin + H2O <=> N-Acylsphingosine + Choline phosphate (R02541, EC 3.1.4.12). Catalysed by sphingomyelin phosphodiesterase: 114129030; sphingomyelin phosphodiesterase 2: nSMase (114120203); sphingomyelin phosphodiesterase 4: 114132802.
* N-Acylsphingosine <=> Sphingomyelin. N-Acylsphingosine + Phosphatidylcholine <=> Sphingomyelin + 1,2-Diacyl-sn-glycerol (R08969, EC 2.7.8.27). Catalysed by sphingomyelin synthase / ceramide phosphoethanolamine synthase / phosphatidylethanolamine phospholipase C: 114131069.
* N-Acylsphingosine => Ceramide phosphoethanolamine. Phosphatidylethanolamine + N-Acylsphingosine <=> Ceramide phosphoethanolamine + 1,2-Diacyl-sn-glycerol (R13541, EC 2.7.8.48). Catalysed by sphingomyelin synthase / ceramide phosphoethanolamine synthase / phosphatidylethanolamine phospholipase C: 114131069; ceramide phosphoethanolamine synthase / phosphatidylethanolamine phospholipase C: 114129249.
* Sphingosine => N-Acylsphingosine. Acyl-CoA + Sphingosine <=> CoA + N-Acylsphingosine (R01496, EC 2.3.1.291). Catalysed by sphingoid base N-palmitoyltransferase: 114120474.
* Glucosylceramide => N-Acylsphingosine. Glucosylceramide + H2O <=> D-Glucose + N-Acylsphingosine (R01498, EC 3.2.1.45). Catalysed by glucosylceramidase: 114126522; non-lysosomal glucosylceramidase: 114127876.
* Lactosylceramide => Glucosylceramide. Lactosylceramide + H2O <=> Glucosylceramide + D-Galactose (R03355, EC 3.2.1.23). Catalysed by beta-galactosidase: 114119925, 114119959, 114120405, 114125521, 114126604.
* Gangliotriaosylceramide-II3 sulfate => Lactosylceramide sulfate. Gangliotriaosylceramide-II3 sulfate + H2O <=> Lactosylceramide sulfate + N-Acetyl-D-galactosamine (R12963, EC 3.2.1.52). Catalysed by hexosaminidase: 114120177, 114130711, 114130713, 114131469.
* Sphingosine 1-phosphate => Sphingosine. Sphingosine 1-phosphate + H2O <=> Sphingosine + Orthophosphate (R06521, EC 3.1.3.4). Catalysed by phospholipid phosphatase: 114127853, 114128070, 114132330; sphingosine-1-phosphate phosphatase 1: 114119359.
* Globoside => alpha-D-Galactosyl-(1->4)-beta-D-galactosyl-(1->4)-beta-D-glucosyl-(1<->1)-ceramide. alpha-D-Galactosyl-(1->4)-beta-D-galactosyl-(1->4)-beta-D-glucosyl-(1<->1)-ceramide + N-Acetyl-D-galactosamine <=> Globoside + H2O (R04184, EC 3.2.1.52). Catalysed by hexosaminidase: 114120177, 114130711, 114130713, 114131469.
* D-Galactosyl-N-acetyl-D-galactosaminyl-(N-acetylneuraminyl)-D-galactosyl-D-glucosylceramide => N-Acetyl-D-galactosaminyl-(N-acetylneuraminyl)-D-galactosyl-D-glucosylceramide. D-Galactosyl-N-acetyl-D-galactosaminyl-(N-acetylneuraminyl)-D-galactosyl-D-glucosylceramide + H2O <=> N-Acetyl-D-galactosaminyl-(N-acetylneuraminyl)-D-galactosyl-D-glucosylceramide + D-Galactose (R04633, EC 3.2.1.23). Catalysed by beta-galactosidase: 114119925, 114119959, 114120405, 114125521, 114126604.
* N-Acetyl-D-galactosaminyl-(N-acetylneuraminyl)-D-galactosyl-D-glucosylceramide => GM3. N-Acetyl-D-galactosaminyl-(N-acetylneuraminyl)-D-galactosyl-D-glucosylceramide + H2O <=> GM3 + N-Acetyl-D-galactosamine (R04586, EC 3.2.1.52). Catalysed by hexosaminidase: 114120177, 114130711, 114130713, 114131469.
* GA1 => GA2. GA1 + H2O <=> GA2 + D-Galactose (R05112, EC 3.2.1.23). Catalysed by beta-galactosidase: 114119925, 114119959, 114120405, 114125521, 114126604.
* GA2 => Lactosylceramide. GA2 + H2O <=> Lactosylceramide + N-Acetyl-D-galactosamine (R03492, EC 3.2.1.52). Catalysed by hexosaminidase: 114120177, 114130711, 114130713, 114131469.
* D-Glucosylsphingosine => Sphingosine. D-Glucosylsphingosine + H2O <=> D-Glucose + Sphingosine (R13178, EC 3.2.1.45). Catalysed by glucosylceramidase: 114126522; non-lysosomal glucosylceramidase: 114127876.

## Other genes on the map
* Sap-r (114124726): uncharacterized protein LOC114124726 isoform X1 [K12382]

## Modules complete in this genome
* Sphingosine biosynthesis (M00099)
* Sphingosine degradation (M00100)
* Ceramide biosynthesis (M00094)
